Tetrahydrofolate interconversion in Paenilisteria weihenstephanensis

Class: One-carbon metabolism. Proteins placed by automatic annotation (unreviewed entries).

Member: glycine hydroxymethyltransferase (EC 2.1.2.1). Genes: glyA (UE46_02440, A0A1S7FRE1)
  (6R)-5,10-methylene-5,6,7,8-tetrahydrofolate + glycine + H2O = (6S)-5,6,7,8-tetrahydrofolate + L-serine [RHEA:15481]
Member: formate--tetrahydrofolate ligase (EC 6.3.4.3). Genes: fhs (UE46_07115, A0A1S7FTW3)
  (6S)-5,6,7,8-tetrahydrofolate + formate + ATP = (6R)-10-formyltetrahydrofolate + ADP + phosphate [RHEA:20221]
Member: methylenetetrahydrofolate dehydrogenase (NADP(+)) (EC 1.5.1.5); methenyltetrahydrofolate cyclohydrolase (EC 3.5.4.9). Genes: folD (UE46_08550, A0A1S7FUH3)
  (6R)-5,10-methylene-5,6,7,8-tetrahydrofolate + NADP(+) = (6R)-5,10-methenyltetrahydrofolate + NADPH [RHEA:22812]
  (6R)-5,10-methenyltetrahydrofolate + H2O = (6R)-10-formyltetrahydrofolate + H(+) [RHEA:23700]
Other members. Genes: UE46_10340 (A0A1S7FVM4)
